Organism: Panicum virgatum
Source: SwitchgrassCyc enzyme list, placed on PMN pathways by enzyme name (computationally predicted pathway/genome database)

Reactions in order:
1. campesterol => campest-4-en-3β-ol (EC 5.3.3.1)
   no enzyme is linked to this step in the database
2. campest-4-en-3β-ol + NAD+ => campest-4-en-3-one + NADH + H+ (EC 1.1.1.357)
   no enzyme is linked to this step in the database
3. H+ + campest-4-en-3-one + NADPH => (5α)-campestan-3-one + NADP+ (EC 1.3.1)
   no enzyme is linked to this step in the database
4. (5α)-campestan-3-one + a reduced two electron carrier => campestanol + an oxidized electron carrier (EC 1.1)
   no enzyme is linked to this step in the database
5. H+ + campestanol + dioxygen + NADPH => 6-deoxocathasterone + H2O + NADP+ (EC 1.14.13)
   enzyme: campestanol hydroxylase, encoded by Pavir.9NG839300, Pavir.7KG200600, Pavir.9KG381800, Pavir.9KG534400, Pavir.7NG240300, Pavir.9NG517700
6. 6-deoxocathasterone + dioxygen + a reduced two electron carrier => 6-deoxoteasterone + H2O + an oxidized electron carrier (EC 1.14.99)
   enzyme: 6-deoxocathasterone hydroxylase, encoded by Pavir.8KG033900, Pavir.3NG010000, Pavir.3KG016300, Pavir.8NG027601
7. 6-deoxoteasterone + an oxidized electron carrier => 3-dehydro-6-deoxoteasterone + a reduced two electron carrier (EC 1.1)
   no enzyme is linked to this step in the database
8. 3-dehydro-6-deoxoteasterone + a reduced two electron carrier => 6-deoxotyphasterol + an oxidized electron carrier (EC 1.1)
   no enzyme is linked to this step in the database
9. 6-deoxotyphasterol + dioxygen + a reduced [NADPH-hemoprotein reductase] => 6-deoxocastasterone + H2O + an oxidized [NADPH-hemoprotein reductase] (EC 1.14.14)
   enzyme: 6-deoxotyphasterol C-23 hydroxylase, encoded by Pavir.9NG213500, Pavir.5NG052100, Pavir.9KG109000, Pavir.3KG206016, Pavir.3KG197700, Pavir.5KG049000
10. 6-deoxocastasterone + dioxygen + NADPH + H+ => 6α-hydroxy-castasterone + H2O + NADP+ (EC 1.14.13)
   no enzyme is linked to this step in the database
11. 6α-hydroxy-castasterone + NADP+ => castasterone + NADPH + H+ (EC 1.1.1)
   no enzyme is linked to this step in the database
12. 6-deoxotyphasterol + dioxygen + NADPH + H+ => 6-hydroxytyphasterol + H2O + NADP+ (EC 1.14.13)
   no enzyme is linked to this step in the database
   follows step 8
13. 6-hydroxytyphasterol + NADP+ => typhasterol + NADPH + H+ (EC 1.1.1)
   no enzyme is linked to this step in the database
14. 3-dehydro-6-deoxoteasterone + dioxygen + NADPH + H+ => 3-dehydro-6-hydroxyteasterone + H2O + NADP+ (EC 1.14.13)
   no enzyme is linked to this step in the database
   follows step 7
15. 3-dehydro-6-hydroxyteasterone + NADP+ => 3-dehydroteasterone + NADPH + H+ (EC 1.1.1)
   no enzyme is linked to this step in the database
16. 6-deoxoteasterone + dioxygen + NADPH + H+ => 6-hydroxyteasterone + H2O + NADP+ (EC 1.14.13)
   no enzyme is linked to this step in the database
   follows step 6
17. 6-hydroxyteasterone + NADP+ => teasterone + NADPH + H+ (EC 1.1.1)
   no enzyme is linked to this step in the database
18. campestanol + dioxygen + a reduced two electron carrier => (6α)-hydroxycampestanol + H2O + an oxidized electron carrier (EC 1.14.99)
   no enzyme is linked to this step in the database
   follows step 4
19. (6α)-hydroxycampestanol + an oxidized electron carrier => 6-oxocampestanol + a reduced two electron carrier
   no enzyme is linked to this step in the database
20. H+ + 6-oxocampestanol + dioxygen + NADPH => cathasterone + H2O + NADP+ (EC 1.14.13)
   enzyme: 6-oxocampestanol hydroxylase, encoded by Pavir.9NG839300, Pavir.7KG200600, Pavir.9KG381800, Pavir.9KG534400, Pavir.7NG240300, Pavir.9NG517700
21. cathasterone + dioxygen + a reduced two electron carrier => teasterone + H2O + an oxidized electron carrier (EC 1.14.99)
   enzyme: cathasterone hydroxylase, encoded by Pavir.8KG033900, Pavir.3NG010000, Pavir.3KG016300, Pavir.8NG027601
22. teasterone + an oxidized electron carrier => 3-dehydroteasterone + a reduced two electron carrier
   no enzyme is linked to this step in the database
   follows step 17
23. 3-dehydroteasterone + a reduced two electron carrier => typhasterol + an oxidized electron carrier
   no enzyme is linked to this step in the database
   follows step 15
24. typhasterol + dioxygen + a reduced two electron carrier => castasterone + H2O + an oxidized electron carrier (EC 1.14.99)
   enzyme: typhasterol C-23 hydroxylase, encoded by Pavir.5NG052100, Pavir.3KG206016, Pavir.3KG197700, Pavir.5KG049000
   follows step 13
25. H+ + castasterone + NADPH + dioxygen => brassinolide + NADP+ + H2O (EC 1.14.13)
   no enzyme is linked to this step in the database
   follows step 11

Genes (16): Pavir.9NG839300, Pavir.7KG200600, Pavir.9KG381800, Pavir.9KG534400, Pavir.7NG240300, Pavir.9NG517700, Pavir.8KG033900, Pavir.3NG010000, Pavir.3KG016300, Pavir.8NG027601, Pavir.9NG213500, Pavir.5NG052100, Pavir.9KG109000, Pavir.3KG206016, Pavir.3KG197700, Pavir.5KG049000

Pathway name: brassinosteroid biosynthesis I

Identifier: PWY-699
Synonyms: brassinosteroid biosynthesis - early and late C-6 oxidation pathways
Pathway class: Brassinosteroid Biosynthesis
Evidence in the reference record: experimental
References: PMID 11746219, 10982435, 11268216, 9865154, 14502988, 17138693

Summary (from the reference record of this pathway):
Brassinosteroids are steroidal hormones that regulate the growth and development of plants. Brassinosteroids are C27, C28 and C29 steroids depending on their C-24 alkyl substituents. More than 50 free, naturally occurring brassinosteroids have been identified in plants, of which brassinolide (BL) is the most biologically active C28, and together with its C28 congeners, is distributed widely in the plant kingdom [PMID 15012241]. The biosynthesis pathway of brassinolide was initially elucidated using cultured Catharanthus roseus cells. Extensive metabolic studies suggested parallel-branched brassinolide pathways, namely the early and late C-6 oxidation pathways [PMID 14502988]. It has proposed that the late C-6 oxidation pathway plays a predominant role in the light, whereas the early C-6 oxidation pathway is dominant in the dark [PMID 10982435]. Recent studies suggest that there is a crosstalk between these parallel pathways, implying that they are not totally autonomous. The operation of an early C-22 oxidation branch of the brassinosteroid biosynthetic pathway has also been demonstrated (see brassinosteroid biosynthesis II) [PMID 12376657]. Thus, brassinosteroid biosynthesis pathways are highly networked. The identification of Arabidopsis mutants defective in enzymes of the various branches of the brassinosteroids biosynthesis pathway has been instrumental in the elucidation of the many steps of the biosynthesis of those compounds. Those mutants often display a dwarf phenotype. Although the current evidence indicates that both the early and late C-6 oxidation pathways are common in the plant kingdom, as seen in plants such as rice, pea and zinnia [PMID 11161013, 12223591, 12445121], it appears that in tomato and tobacco the late C-6 oxidation pathway is predominant as endogenous brassinosteroids of these species comprise only members of this branch [PMID 11551544, 10631252, 9990098]. A putative brassinosteroid receptor has been described: BRI1 [PMID 11268216]. Although many of the genes encoding brassinosteroid biosynthetic enzymes have been cloned using brassinosteroid biosynthetic mutants, with the exception of the enzymes encoded by DWF4 and DET2, few have been expressed and purified.
